# Quorum sensing - Methylacidimicrobium sp. AP8
KEGG pathway meap02024
Organism: Methylacidimicrobium sp. AP8 (Prokaryotes > Bacteria > Verrucomicrobiota > Methylacidimicrobium)
Derived from the reference map by orthology, which does not show that the pathway is active here.
Class: Cellular Processes > Cellular community - prokaryotes

Genes
  trpE (MTHMO_2127): Anthranilate synthase component 1 [K01657; EC 4.1.3.27]
  pabA (MTHMO_2126): aminodeoxychorismate synthase, subunit II [K01658; EC 4.1.3.27]
  aroF (MTHMO_1841): 3-deoxy-D-arabino-heptulosonate-7-phosphate synthase, tyrosine-repressible [K01626; EC 2.5.1.54]
  kdpE (MTHMO_1112): DNA-binding response regulator in two-component regulatory system with KdpD [K07667]
  gadA (MTHMO_0057): Glutamate decarboxylase [K01580; EC 4.1.1.15]
  MTHMO_1229: Type IV secretory pathway, VirB10 protein [K20533]
  MTHMO_0199: protein of unknown function [K01996]
  ribD (MTHMO_0525): Diaminohydroxyphosphoribosylaminopyrimidine deaminase / 5-amino-6-(5-phosphoribosylamino)uracil reductase [K11752; EC 3.5.4.26, 1.1.1.193]
  oppA (MTHMO_1138): ABC-type oligopeptide transport system, periplasmic component [K15580]
  oppB (MTHMO_1137): oligopeptide transporter subunit; membrane component of ABC superfamily [K15581]
  oppC (MTHMO_1136): oligopeptide transporter subunit; membrane component of ABC superfamily [K15582]
  ddpA (MTHMO_0277): ABC-type dipeptide transport system, periplasmic component [K02035]
  dppB (MTHMO_0274): ABC-type dipeptide/oligopeptide/nickel transport system, permease component [K02033]
  dppC (MTHMO_0273): ABC-type dipeptide/oligopeptide/nickel transport system, permease component [K02034]
  yidC (MTHMO_0556): Membrane protein insertase YidC [K03217]
  secD (MTHMO_2027): Preprotein translocase subunit SecD [K12257]
  secE (MTHMO_0713): Preprotein translocase subunit SecE [K03073]
  MTHMO_1139: Preprotein translocase subunit SecG [K03075]
  secY (MTHMO_1506): preprotein translocase membrane subunit [K03076]
  yajC (MTHMO_2028): SecYEG protein translocase auxillary subunit [K03210]
  secA (MTHMO_0985): Protein translocase subunit SecA [K03070; EC 7.4.2.8]
  MTHMO_0524: Signal recognition particle-docking protein FtsY [K03110]
  ffh (MTHMO_1822): Signal Recognition Particle (SRP) component with 4.5S RNA (ffs) [K03106; EC 3.6.5.4]
